1-deoxy-D-xylulose 5-phosphate biosynthesis in Sphingobacterium wenxiniae

Class: Metabolic intermediate biosynthesis. Proteins placed by automatic annotation (unreviewed entries).

Sub-pathway: 1-deoxy-D-xylulose 5-phosphate from D-glyceraldehyde 3-phosphate and pyruvate
Step 1 of 1: 1-deoxy-D-xylulose-5-phosphate synthase (EC 2.2.1.7). Genes: dxs (SAMN05660206_104208, A0A1I6SBY1)
  D-glyceraldehyde 3-phosphate + pyruvate + H(+) = 1-deoxy-D-xylulose 5-phosphate + CO2 [RHEA:12605]
